Protein homeostasis > protein quality control > smallHsp holdase chaperone activities > class-C-V protein
Daucus carota, MapMan bin assignment (PLAZA 5.0)

Identifier: 19.1.8.5
Parent bin: Protein homeostasis > protein quality control > smallHsp holdase chaperone activities

Genes assigned to this bin (1):
- DCAR_004210
